Organism: Lupinus albus
Source: MapMan bin assignment (PLAZA 5.0)

Subunit 1 (3):
Lalb_Chr09g0324731, Lalb_Chr05g0225111, Lalb_Chr05g0214761

Subunit 2 (2):
Lalb_Chr08g0244431, Lalb_Chr23g0268231

MapMan bin: RNA biosynthesis > DNA-dependent RNA polymerase (Pol) complexes > Pol IV catalytic components
Identifier: 15.1.4
Parent bin: RNA biosynthesis > DNA-dependent RNA polymerase (Pol) complexes
Child terms with annotated genes: RNA biosynthesis > DNA-dependent RNA polymerase (Pol) complexes > Pol IV catalytic components > subunit 1 (3); RNA biosynthesis > DNA-dependent RNA polymerase (Pol) complexes > Pol IV catalytic components > subunit 2 (2)
